Pyrroloquinoline quinone biosynthesis in Streptomyces cyaneochromogenes

Class: Cofactor biosynthesis. Proteins placed by automatic annotation (unreviewed entries).

Other members. Genes: pqqB (EJ357_43030, A0A3Q9F085)
